Organism: Halomicrobium mukohataei DSM 12286, genome GCF_000023965.1 (Euryarchaeota); 8 of 11 orthologous groups of one pathway present.

- ThiC, 4-amino-2-methyl-5-hydroxymethylpyrimidine (HMP) synthase ThiC (COG0422; EC 4.1.99.17): HMUK_RS11070 (WP_015763251.1, 475 aa)
- ThiD, Hydroxymethylpyrimidine/phosphomethylpyrimidine kinase (COG0351; EC 2.7.1.49;EC 2.7.4.7): HMUK_RS01695 (WP_012807894.1, 437 aa)
- ThiS, Sulfur carrier protein ThiS (COG2104): HMUK_RS05440 (WP_015762114.1, 66 aa)
- ThiE, Thiamine monophosphate synthase (COG0352; EC 2.5.1.3): HMUK_RS01855 (WP_012807930.1, 211 aa)
- ThiI, Adenylyl- and sulfurtransferase ThiI (COG0301; EC 2.8.1.4): HMUK_RS11120 (WP_015763261.1, 395 aa)
- ThiH, 2-iminoacetate synthase ThiH (COG1060; EC 4.1.99.19): HMUK_RS06750 (WP_015762382.1, 372 aa), HMUK_RS06765 (WP_015762385.1, 451 aa)
- ThiL, Thiamine monophosphate kinase (COG0611; EC 2.7.4.16): HMUK_RS06165 (WP_015762264.1, 288 aa)
- ThiR, Thiamin biosynthesis enzyme, contains thiamin monophosphate synthase domain (COG1992): HMUK_RS00110 (WP_012807566.1, 298 aa), HMUK_RS01695 (WP_012807894.1, 437 aa), HMUK_RS06440 (WP_015762319.1, 306 aa)
Not found in this genome: ThiG (COG2022), ThiM (COG2145), ThiN (COG1564)

Pathway or system: Thiamine biosynthesis.
